Polycomb repressive complex - Eublepharis macularius (Leopard gecko)
KEGG pathway emc03083
Organism: Eublepharis macularius (Leopard gecko) (Eukaryotes > Animals > Reptiles > Squamata)
Projected from a reference pathway through KEGG orthologs, so not all of it need apply to this organism.
Class: Genetic Information Processing > Chromosome

Genes
SKP1 (129329000): S-phase kinase-associated protein 1 [K03094]
CSNK2B (129328850): casein kinase II subunit beta [K03115]
MAX (129324905): protein max isoform X1 [K04453]
EP300 (129335504): histone acetyltransferase p300 [K04498; EC 2.3.1.48]
CREBBP (129340604): CREB-binding protein isoform X1 [K04498; EC 2.3.1.48]
TFDP1 (129325821): transcription factor Dp-1 isoform X1 [K04683]
HDAC2 (129327543): histone deacetylase 2 [K06067; EC 3.5.1.98]
HDAC1 (129343243): histone deacetylase 1 [K06067; EC 3.5.1.98]
UBE2D1 (129332477): ubiquitin-conjugating enzyme E2 D1 [K06689; EC 2.3.2.23]
UBE2D2 (129333534): ubiquitin-conjugating enzyme E2 D2 [K06689; EC 2.3.2.23]
UBE2D3 (129336559): ubiquitin-conjugating enzyme E2 D3 isoform X1 [K06689; EC 2.3.2.23]
BAP1 (129328777): ubiquitin carboxyl-terminal hydrolase BAP1 [K08588; EC 3.4.19.12]
YY1 (129323861): transcriptional repressor protein YY1 isoform X1 [K09201]
E2F6 (129328609): transcription factor E2F6 isoform X1 [K09390]
129328957: forkhead box protein K2-like [K09404]
129328989: forkhead box protein K2-like [K09404]
FOXK1 (129338278): forkhead box protein K1 [K09404]
OGT (129341416): UDP-N-acetylglucosamine--peptide N-acetylglucosaminyltransferase 110 kDa subunit isoform X1 [K09667; EC 2.4.1.255]
KDM2A (129323827): lysine-specific demethylase 2A isoform X1 [K10276; EC 1.14.11.27]
KDM2B (129341712): lysine-specific demethylase 2B isoform X1 [K10276; EC 1.14.11.27]
RING1 (129328486): E3 ubiquitin-protein ligase RING1 [K10695; EC 2.3.2.27]
RNF2 (129329928): E3 ubiquitin-protein ligase RING2 [K10695; EC 2.3.2.27]
RBBP4 (129343256): histone-binding protein RBBP4 isoform X1 [K10752]
EZH2 (129337484): histone-lysine N-methyltransferase EZH2 isoform X1 [K11430; EC 2.1.1.356]
CBX2 (129326907): chromobox protein homolog 2 [K11451]
CBX4 (129328539): E3 SUMO-protein ligase CBX4 isoform X1 [K11452; EC 2.3.2.-]
CBX6 (129335548): chromobox protein homolog 6 isoform X1 [K11453]
CBX7 (129335550): chromobox protein homolog 7 isoform X1 [K11454]
CBX8 (129328540): chromobox protein homolog 8 [K11455]
PHC1 (129345598): polyhomeotic-like protein 1 isoform X1 [K11456]
PHC2 (129344711): polyhomeotic-like protein 2 [K11457]
PHC3 (129332215): polyhomeotic-like protein 3 isoform X1 [K11458]
BMI1 (129337481): polycomb complex protein BMI-1 [K11459]
PCGF2 (129338777): polycomb group RING finger protein 2 isoform X1 [K11460]
SCMH1 (129343124): polycomb protein SCMH1 isoform X1 [K11461]
EED (129325825): polycomb protein EED [K11462]
SUZ12 (129346252): polycomb protein SUZ12 [K11463]
SCML2 (129325788): sex comb on midleg-like protein 2 isoform X1 [K11465]
PHF1 (129328195): PHD finger protein 1 isoform X1 [K11467]
YAF2 (129335264): YY1-associated factor 2 [K11468]
RYBP (129328283): RING1 and YY1-binding protein [K11469]
PCGF6 (129332177): polycomb group RING finger protein 6 [K11470]
ASXL3 (129333946): putative Polycomb group protein ASXL3 [K11471]
ASXL2 (129336082): putative Polycomb group protein ASXL2 isoform X1 [K11471]
JARID2 (129333882): protein Jumonji [K11478]
129330428: aurora kinase B-like [K11479; EC 2.7.11.1]
129338772: aurora kinase C-like isoform X1 [K11479; EC 2.7.11.1]
MTF2 (129330077): metal-response element-binding transcription factor 2 isoform X1 [K11485]
PHF19 (129342533): PHD finger protein 19 isoform X1 [K11486]
PCGF1 (129337180): polycomb group RING finger protein 1 isoform X1 [K11487]
PCGF3 (129334936): polycomb group RING finger protein 3 [K11488]
PCGF5 (129331928): polycomb group RING finger protein 5 [K11489]
CBX3 (129337548): chromobox protein homolog 3 isoform X1 [K11586]
DCAF7 (129338326): DDB1- and CUL4-associated factor 7 [K11805]
USP7 (129338330): ubiquitin carboxyl-terminal hydrolase 7 [K11838; EC 3.4.19.12]
USP16 (129325520): ubiquitin carboxyl-terminal hydrolase 16 [K11844; EC 3.4.19.12]
USP45 (129327716): ubiquitin carboxyl-terminal hydrolase 45 isoform X1 [K11844; EC 3.4.19.12]
TEX10 (129337681): pre-rRNA-processing protein IPI1 [K14827]
WDR5 (129342192): WD repeat-containing protein 5 isoform X1 [K14963]
HCFC1 (129346016): host cell factor 1 isoform X1 [K14966]
EZH1 (129338808): histone-lysine N-methyltransferase EZH1 isoform X1 [K17451; EC 2.1.1.356]
AEBP2 (129335545): zinc finger protein AEBP2 isoform X1 [K17452]
129345063: LOW QUALITY PROTEIN: autism susceptibility gene 2 protein-like [K23214]
BCOR (129325717): BCL-6 corepressor isoform X1 [K23215]
MBD5 (129324261): methyl-CpG-binding domain protein 5 isoform X1 [K23219]
129324625: MAX gene-associated protein-like isoform X1 [K23399]
BCORL1 (129341680): BCL-6 corepressor-like protein 1 [K26199]
FBRS (129338744): probable fibrosin-1 isoform X1 [K26253]
FBRSL1 (129340888): fibrosin-1-like protein isoform X1 [K26254]
EPOP (129340157): elongin BC and Polycomb repressive complex 2-associated protein [K26259]
LCOR (129331806): ligand-dependent corepressor isoform X1 [K26260]
SFMBT1 (129329065): scm-like with four MBT domains protein 1 [K26269]
SFMBT2 (129336182): scm-like with four MBT domains protein 2 isoform X1 [K26269]
MBD6 (129346550): methyl-CpG-binding domain protein 6 [K26585]
